Lipoprotein biosynthesis (diacylglyceryl transfer) in Oricola cellulosilytica

Class: Protein modification. Proteins placed by automatic annotation (unreviewed entries).

Member: phosphatidylglycerol--prolipoprotein diacylglyceryl transferase (EC 2.5.1.145). Genes: lgt (E0D97_07275, A0A4R0PDE4)
  L-cysteinyl-[prolipoprotein] + a 1,2-diacyl-sn-glycero-3-phospho-(1'-sn-glycerol) = an S-1,2-diacyl-sn-glyceryl-L-cysteinyl-[prolipoprotein] + sn-glycerol 1-phosphate + H(+) [RHEA:56712]
